allantoin degradation to ureidoglycolate I (urea producing)

Organism: Corchorus capsularis
Source: CcapsularisCyc enzyme list, placed on PMN pathways by enzyme name (computationally predicted pathway/genome database)

Steps:
1. (S)-(+)-allantoin + H2O => H+ + allantoate (EC 3.5.2.5; ALLANTOINASE-RXN)
   enzyme: allantoinase, encoded by CCACVL1_17270, CCACVL1_15655
2. H2O + allantoate => (S)-ureidoglycolate + urea (EC 3.5.3.4; ALLANTOICASE-RXN)
   no enzyme is linked to this step in the database

Genes (2): CCACVL1_17270, CCACVL1_15655

Identifier: PWY-5697
Pathway class: Allantoin Degradation
Evidence in the reference record: computational

Summary (from the reference record of this pathway):
Many organisms that degrade (S)-(+)-allantoin do so with the concomitant production of urea. There are two steps in which urea can form during allantoin degradation, and the first of them is the conversion of allantoate to (S)-ureidoglycolate (other organisms can perform this conversion with production of ammonia, see allantoin degradation to ureidoglycolate II (ammonia producing)). The enzyme responsible for this reaction is allantoicase, also known as allantoate amidinohydrolase. The urea that is formed is usually broken down to ammonia, either directly, by the enzyme urease, or in two steps, via the intermediate urea-1-carboxylate (see Urea Degradation).
